Transport, extracellular in Clostridium bolteae ATCC BAA 613 (part 1 of 2)
Subsystem of AGORA2 Clostridium bolteae ATCC BAA 613, a genome-scale metabolic model of Clostridium bolteae ATCC BAA 613, version 2.01. It holds 168 reactions and 366 genes.

reaction | equation | compartment | EC | gene rule | PMID
Acetaldehyde Reversible Transport | Acetaldehyde [extracellular space] ⇌ Acetaldehyde [cytosol] | several | - | - | -
N-Acetyl-D-glucosamine transport via PEP:Pyr PTS | N-acetyl-D-glucosamine [extracellular space] + Phosphoenolpyruvate [cytosol] → N-acetyl-D-glucosamine 6-phosphate(2-) [cytosol] + Pyruvate [cytosol] | several | 2.7.1.69 | 411902.9.peg.3975 and 411902.9.peg.3980 | -
acetate transporter | Acetate [extracellular space] ⇌ Acetate [cytosol] | several | - | - | -
Adenosine Transport Cnt3 | Adenosine [extracellular space] + H+ [extracellular space] ⇌ Adenosine [cytosol] + H+ [cytosol] | several | - | 411902.9.peg.3010 | -
Adenosylcobalamin transport via ABC system | Adenosylcobalamin [extracellular space] + ATP [cytosol] + H2O [cytosol] → Adenosylcobalamin [cytosol] + ADP [cytosol] + H+ [cytosol] + phosphate [cytosol] | several | - | 411902.9.4297_55.peg or 411902.9.4298_56.peg or 411902.9.4299_54.peg or 411902.9.4303_54.peg | -
L-alanyl-L-aspartate transport via ABC system | L-alanyl-L-aspartate [extracellular space] + ATP [cytosol] + H2O [cytosol] → ADP [cytosol] + L-alanyl-L-aspartate [cytosol] + H+ [cytosol] + phosphate [cytosol] | several | - | (411902.9.peg.1152 and 411902.9.peg.1153 and 411902.9.peg.1154) or (411902.9.peg.1166 and 411902.9.peg.1167 and 411902.9.peg.1168) or (411902.9.peg.1200 and 411902.9.peg.1201 and 411902.9.peg.786 and 411902.9.peg.787 and 411902.9.peg.788) or (411902.9.peg.21 and 411902.9.peg.5347 and 411902.9.peg.5367 and 411902.9.peg.5368 and 411902.9.peg.5369 and 411902.9.peg.5370 and 411902.9.peg.596 and 411902.9.peg.597 and 411902.9.peg.600 and 411902.9.peg.874 and 411902.9.peg.875) or (411902.9.peg.4156 and 411902.9.peg.4157 and 411902.9.peg.4158 and 411902.9.peg.5076) or (411902.9.peg.4178 and 411902.9.peg.4179 and 411902.9.peg.4180) or (411902.9.peg.5601 and 411902.9.peg.5602) or (411902.9.peg.5774 and 411902.9.peg.5777 and 411902.9.peg.5778 and 411902.9.peg.59 and 411902.9.peg.63 and 411902.9.peg.64 and 411902.9.peg.888 and 411902.9.peg.889 and 411902.9.peg.893) or 411902.9.peg.598 or (411902.9.peg.855 and 411902.9.peg.856 and 411902.9.peg.857) | -
L-alanyl-L-glutamine transport via ABC system | L-alanyl-L-glutamine [extracellular space] + ATP [cytosol] + H2O [cytosol] → ADP [cytosol] + L-alanyl-L-glutamine [cytosol] + H+ [cytosol] + phosphate [cytosol] | several | - | (411902.9.peg.1152 and 411902.9.peg.1153 and 411902.9.peg.1154) or (411902.9.peg.1166 and 411902.9.peg.1167 and 411902.9.peg.1168) or (411902.9.peg.1200 and 411902.9.peg.1201 and 411902.9.peg.786 and 411902.9.peg.787 and 411902.9.peg.788) or (411902.9.peg.21 and 411902.9.peg.5347 and 411902.9.peg.5367 and 411902.9.peg.5368 and 411902.9.peg.5369 and 411902.9.peg.5370 and 411902.9.peg.596 and 411902.9.peg.597 and 411902.9.peg.600 and 411902.9.peg.874 and 411902.9.peg.875) or (411902.9.peg.4156 and 411902.9.peg.4157 and 411902.9.peg.4158 and 411902.9.peg.5076) or (411902.9.peg.4178 and 411902.9.peg.4179 and 411902.9.peg.4180) or (411902.9.peg.5601 and 411902.9.peg.5602) or (411902.9.peg.5774 and 411902.9.peg.5777 and 411902.9.peg.5778 and 411902.9.peg.59 and 411902.9.peg.63 and 411902.9.peg.64 and 411902.9.peg.888 and 411902.9.peg.889 and 411902.9.peg.893) or 411902.9.peg.598 or (411902.9.peg.855 and 411902.9.peg.856 and 411902.9.peg.857) | -
L-alanyl-L-glutamate transport via ABC system | L-alanyl-L-glutamate [extracellular space] + ATP [cytosol] + H2O [cytosol] → ADP [cytosol] + L-alanyl-L-glutamate [cytosol] + H+ [cytosol] + phosphate [cytosol] | several | - | (411902.9.peg.1152 and 411902.9.peg.1153 and 411902.9.peg.1154) or (411902.9.peg.1166 and 411902.9.peg.1167 and 411902.9.peg.1168) or (411902.9.peg.1200 and 411902.9.peg.1201 and 411902.9.peg.786 and 411902.9.peg.787 and 411902.9.peg.788) or (411902.9.peg.21 and 411902.9.peg.5347 and 411902.9.peg.5367 and 411902.9.peg.5368 and 411902.9.peg.5369 and 411902.9.peg.5370 and 411902.9.peg.596 and 411902.9.peg.597 and 411902.9.peg.600 and 411902.9.peg.874 and 411902.9.peg.875) or (411902.9.peg.4156 and 411902.9.peg.4157 and 411902.9.peg.4158 and 411902.9.peg.5076) or (411902.9.peg.4178 and 411902.9.peg.4179 and 411902.9.peg.4180) or (411902.9.peg.5601 and 411902.9.peg.5602) or (411902.9.peg.5774 and 411902.9.peg.5777 and 411902.9.peg.5778 and 411902.9.peg.59 and 411902.9.peg.63 and 411902.9.peg.64 and 411902.9.peg.888 and 411902.9.peg.889 and 411902.9.peg.893) or 411902.9.peg.598 or (411902.9.peg.855 and 411902.9.peg.856 and 411902.9.peg.857) | -
L-alanylglycine transport via ABC system | L-alanylglycine [extracellular space] + ATP [cytosol] + H2O [cytosol] → ADP [cytosol] + L-alanylglycine [cytosol] + H+ [cytosol] + phosphate [cytosol] | several | - | (411902.9.peg.1152 and 411902.9.peg.1153 and 411902.9.peg.1154) or (411902.9.peg.1166 and 411902.9.peg.1167 and 411902.9.peg.1168) or (411902.9.peg.1200 and 411902.9.peg.1201 and 411902.9.peg.786 and 411902.9.peg.787 and 411902.9.peg.788) or (411902.9.peg.21 and 411902.9.peg.5347 and 411902.9.peg.5367 and 411902.9.peg.5368 and 411902.9.peg.5369 and 411902.9.peg.5370 and 411902.9.peg.596 and 411902.9.peg.597 and 411902.9.peg.600 and 411902.9.peg.874 and 411902.9.peg.875) or (411902.9.peg.4156 and 411902.9.peg.4157 and 411902.9.peg.4158 and 411902.9.peg.5076) or (411902.9.peg.4178 and 411902.9.peg.4179 and 411902.9.peg.4180) or (411902.9.peg.5601 and 411902.9.peg.5602) or (411902.9.peg.5774 and 411902.9.peg.5777 and 411902.9.peg.5778 and 411902.9.peg.59 and 411902.9.peg.63 and 411902.9.peg.64 and 411902.9.peg.888 and 411902.9.peg.889 and 411902.9.peg.893) or 411902.9.peg.598 or (411902.9.peg.855 and 411902.9.peg.856 and 411902.9.peg.857) | -
L-alanyl-L-histidine transport via ABC system | L-alanyl-L-histidine [extracellular space] + ATP [cytosol] + H2O [cytosol] → ADP [cytosol] + L-alanyl-L-histidine [cytosol] + H+ [cytosol] + phosphate [cytosol] | several | - | (411902.9.peg.1152 and 411902.9.peg.1153 and 411902.9.peg.1154) or (411902.9.peg.1166 and 411902.9.peg.1167 and 411902.9.peg.1168) or (411902.9.peg.1200 and 411902.9.peg.1201 and 411902.9.peg.786 and 411902.9.peg.787 and 411902.9.peg.788) or (411902.9.peg.21 and 411902.9.peg.5347 and 411902.9.peg.5367 and 411902.9.peg.5368 and 411902.9.peg.5369 and 411902.9.peg.5370 and 411902.9.peg.596 and 411902.9.peg.597 and 411902.9.peg.600 and 411902.9.peg.874 and 411902.9.peg.875) or (411902.9.peg.4156 and 411902.9.peg.4157 and 411902.9.peg.4158 and 411902.9.peg.5076) or (411902.9.peg.4178 and 411902.9.peg.4179 and 411902.9.peg.4180) or (411902.9.peg.5601 and 411902.9.peg.5602) or (411902.9.peg.5774 and 411902.9.peg.5777 and 411902.9.peg.5778 and 411902.9.peg.59 and 411902.9.peg.63 and 411902.9.peg.64 and 411902.9.peg.888 and 411902.9.peg.889 and 411902.9.peg.893) or 411902.9.peg.598 or (411902.9.peg.855 and 411902.9.peg.856 and 411902.9.peg.857) | -
L-alanyl-L-leucine transport via ABC system | L-alanyl-L-leucine [extracellular space] + ATP [cytosol] + H2O [cytosol] → ADP [cytosol] + L-alanyl-L-leucine [cytosol] + H+ [cytosol] + phosphate [cytosol] | several | - | (411902.9.peg.1152 and 411902.9.peg.1153 and 411902.9.peg.1154) or (411902.9.peg.1166 and 411902.9.peg.1167 and 411902.9.peg.1168) or (411902.9.peg.1200 and 411902.9.peg.1201 and 411902.9.peg.786 and 411902.9.peg.787 and 411902.9.peg.788) or (411902.9.peg.21 and 411902.9.peg.5347 and 411902.9.peg.5367 and 411902.9.peg.5368 and 411902.9.peg.5369 and 411902.9.peg.5370 and 411902.9.peg.596 and 411902.9.peg.597 and 411902.9.peg.600 and 411902.9.peg.874 and 411902.9.peg.875) or (411902.9.peg.4156 and 411902.9.peg.4157 and 411902.9.peg.4158 and 411902.9.peg.5076) or (411902.9.peg.4178 and 411902.9.peg.4179 and 411902.9.peg.4180) or (411902.9.peg.5601 and 411902.9.peg.5602) or (411902.9.peg.5774 and 411902.9.peg.5777 and 411902.9.peg.5778 and 411902.9.peg.59 and 411902.9.peg.63 and 411902.9.peg.64 and 411902.9.peg.888 and 411902.9.peg.889 and 411902.9.peg.893) or 411902.9.peg.598 or (411902.9.peg.855 and 411902.9.peg.856 and 411902.9.peg.857) | -
L-alanyl-L-threonine transport via ABC system | L-alanyl-L-threonine [extracellular space] + ATP [cytosol] + H2O [cytosol] → ADP [cytosol] + L-alanyl-L-threonine [cytosol] + H+ [cytosol] + phosphate [cytosol] | several | - | (411902.9.peg.1152 and 411902.9.peg.1153 and 411902.9.peg.1154) or (411902.9.peg.1166 and 411902.9.peg.1167 and 411902.9.peg.1168) or (411902.9.peg.1200 and 411902.9.peg.1201 and 411902.9.peg.786 and 411902.9.peg.787 and 411902.9.peg.788) or (411902.9.peg.21 and 411902.9.peg.5347 and 411902.9.peg.5367 and 411902.9.peg.5368 and 411902.9.peg.5369 and 411902.9.peg.5370 and 411902.9.peg.596 and 411902.9.peg.597 and 411902.9.peg.600 and 411902.9.peg.874 and 411902.9.peg.875) or (411902.9.peg.4156 and 411902.9.peg.4157 and 411902.9.peg.4158 and 411902.9.peg.5076) or (411902.9.peg.4178 and 411902.9.peg.4179 and 411902.9.peg.4180) or (411902.9.peg.5601 and 411902.9.peg.5602) or (411902.9.peg.5774 and 411902.9.peg.5777 and 411902.9.peg.5778 and 411902.9.peg.59 and 411902.9.peg.63 and 411902.9.peg.64 and 411902.9.peg.888 and 411902.9.peg.889 and 411902.9.peg.893) or 411902.9.peg.598 or (411902.9.peg.855 and 411902.9.peg.856 and 411902.9.peg.857) | -
Allatoin transport in via proton symport | Allantoin [extracellular space] + H+ [extracellular space] ⇌ Allantoin [cytosol] + H+ [cytosol] | several | - | 411902.9.peg.4001 and 411902.9.peg.4003 | -
arbutin transport via PEP:Pyr PTS | Arbutin [extracellular space] + Phosphoenolpyruvate [cytosol] → Arbutin 6-phosphate [cytosol] + Pyruvate [cytosol] | several | - | (411902.9.peg.3977 and 411902.9.peg.3980) or (411902.9.peg.3980 and 411902.9.peg.4391) | -
L-arabinose transport via ABC system | L-arabinose [extracellular space] + ATP [cytosol] + H2O [cytosol] → ADP [cytosol] + L-arabinose [cytosol] + H+ [cytosol] + phosphate [cytosol] | several | 3.6.3.17 | (411902.9.peg.2044 and 411902.9.peg.2072 and 411902.9.peg.438 and 411902.9.peg.439 and 411902.9.peg.440 and 411902.9.peg.5856 and 411902.9.peg.5857) or (411902.9.peg.2072 and 411902.9.peg.2095 and 411902.9.peg.5856 and 411902.9.peg.934) or (411902.9.peg.2072 and 411902.9.peg.934) or (411902.9.peg.2095 and 411902.9.peg.5856 and 411902.9.peg.5857) or (411902.9.peg.4522 and 411902.9.peg.4523) or 411902.9.peg.849 | -
arsenobetaine transport in via proton symport | Arsenobetaine [extracellular space] + H+ [extracellular space] ⇌ Arsenobetaine [cytosol] + H+ [cytosol] | several | - | 411902.9.peg.2232 or 411902.9.peg.346 | -
Transport of (R)-3-hydroxybutanoate [extraorganism-cytosol](passive) | (R)-3-hydroxybutyrate [extracellular space] ⇌ (R)-3-hydroxybutyrate [cytosol] | several | - | 411902.9.peg.295 or 411902.9.peg.4288 or 411902.9.peg.6073 | -
Biotin transport via ABC system | ATP [cytosol] + Biotin [extracellular space] + H2O [cytosol] → ADP [cytosol] + Biotin [cytosol] + H+ [cytosol] + phosphate [cytosol] | several | - | 411902.9.1834_16.peg or 411902.9.984_16.peg | -
butanesulfonate transport via ABC system | ATP [cytosol] + butanesulfonate [extracellular space] + H2O [cytosol] → ADP [cytosol] + butanesulfonate [cytosol] + H+ [cytosol] + phosphate [cytosol] | several | - | 411902.9.peg.3644 | -
Butyrate transport via proton symport | Butyrate [extracellular space] + H+ [extracellular space] → Butyrate [cytosol] + H+ [cytosol] | several | - | - | -
Benzamide transport via proton symport | Benzamide [extracellular space] + H+ [extracellular space] ⇌ Benzamide [cytosol] + H+ [cytosol] | several | - | - | -
beta-glucuronidase reaction product export Benzoate | benzoate [cytosol] → benzoate [extracellular space] | several | - | - | -
calcium transport via ABC system | ATP [cytosol] + calcium(2+) [extracellular space] + H2O [cytosol] → ADP [cytosol] + calcium(2+) [cytosol] + H+ [cytosol] + phosphate [cytosol] | several | 3.6.3, 3.6.3.8 | - | -
Cob(1)alamin transport via ABC system | ATP [cytosol] + Cob(I)alamin [extracellular space] + H2O [cytosol] → ADP [cytosol] + Cob(I)alamin [cytosol] + H+ [cytosol] + phosphate [cytosol] | several | 3.6.3.33 | 411902.9.peg.255 and 411902.9.peg.4297 and 411902.9.peg.4298 and 411902.9.peg.4299 | -
Cob(II)alamin transport via ABC system | ATP [cytosol] + Cob(II)alamin [extracellular space] + H2O [cytosol] → ADP [cytosol] + Cob(II)alamin [cytosol] + H+ [cytosol] + phosphate [cytosol] | several | - | 411902.9.peg.255 and 411902.9.peg.4297 and 411902.9.peg.4298 and 411902.9.peg.4299 | -
cadmium transport out via ABC system | ATP [cytosol] + Cadmium [cytosol] + H2O [cytosol] → ADP [cytosol] + Cadmium [extracellular space] + H+ [cytosol] + phosphate [cytosol] | several | 3.6.3.3, 3.6.3.46 | 411902.9.peg.1444 or 411902.9.peg.4690 or 411902.9.peg.4893 or 411902.9.peg.502 | -
cellobiose transport via PEPPyr PTS | cellobiose [extracellular space] + Phosphoenolpyruvate [cytosol] → 6-Phospho-beta-D-glucosyl-(1,4)-D-glucose [cytosol] + Pyruvate [cytosol] | several | - | (411902.9.peg.1104 and 411902.9.peg.1106 and 411902.9.peg.1108) or (411902.9.peg.3260 and 411902.9.peg.3261 and 411902.9.peg.3262 and 411902.9.peg.3263) or 411902.9.peg.3420 | -
L-cysteinylglycine transport via ABC system | ATP [cytosol] + L-cysteinylglycine [extracellular space] + H2O [cytosol] → ADP [cytosol] + L-cysteinylglycine [cytosol] + H+ [cytosol] + phosphate [cytosol] | several | - | (411902.9.peg.1152 and 411902.9.peg.1153 and 411902.9.peg.1154) or (411902.9.peg.1166 and 411902.9.peg.1167 and 411902.9.peg.1168) or (411902.9.peg.1200 and 411902.9.peg.1201 and 411902.9.peg.786 and 411902.9.peg.787 and 411902.9.peg.788) or (411902.9.peg.21 and 411902.9.peg.5347 and 411902.9.peg.5367 and 411902.9.peg.5368 and 411902.9.peg.5369 and 411902.9.peg.5370 and 411902.9.peg.596 and 411902.9.peg.597 and 411902.9.peg.600 and 411902.9.peg.874 and 411902.9.peg.875) or (411902.9.peg.4156 and 411902.9.peg.4157 and 411902.9.peg.4158 and 411902.9.peg.5076) or (411902.9.peg.4178 and 411902.9.peg.4179 and 411902.9.peg.4180) or (411902.9.peg.5601 and 411902.9.peg.5602) or (411902.9.peg.5774 and 411902.9.peg.5777 and 411902.9.peg.5778 and 411902.9.peg.59 and 411902.9.peg.63 and 411902.9.peg.64 and 411902.9.peg.888 and 411902.9.peg.889 and 411902.9.peg.893) or 411902.9.peg.598 or (411902.9.peg.855 and 411902.9.peg.856 and 411902.9.peg.857) | -
CO2 Transporter via Diffusion | CO2 [extracellular space] ⇌ CO2 [cytosol] | several | - | - | -
cobalt transport in/out via permease (no H+) | Co2+ [cytosol] ⇌ Co2+ [extracellular space] | several | - | 411902.9.peg.1175 or 411902.9.peg.5819 | -
chromate transport out via proton antiport | chromate [cytosol] + H+ [extracellular space] ⇌ chromate [extracellular space] + H+ [cytosol] | several | - | 411902.9.peg.2278 | -
cytosine transport in via proton symport | cytosine [extracellular space] + H+ [extracellular space] → cytosine [cytosol] + H+ [cytosol] | several | - | 411902.9.peg.4001 and 411902.9.peg.4003 | -
Cytidine Transport in via Proton Symport, Reversible | Cytidine [extracellular space] + H+ [extracellular space] ⇌ Cytidine [cytosol] + H+ [cytosol] | several | - | 411902.9.peg.3010 | -
deoxyadenosine transport in via proton symport reversible | 2-deoxyadenosine [extracellular space] + H+ [extracellular space] ⇌ 2-deoxyadenosine [cytosol] + H+ [cytosol] | several | - | 411902.9.peg.3010 | -
deoxycytidine transport in via proton symport reversible | Deoxycytidine [extracellular space] + H+ [extracellular space] ⇌ Deoxycytidine [cytosol] + H+ [cytosol] | several | - | 411902.9.peg.3010 | -
2-dehydro-3-deoxy-D-gluconate transport via proton symport, reversible | 2-Dehydro-3-deoxy-D-gluconate [extracellular space] + H+ [extracellular space] ⇌ 2-Dehydro-3-deoxy-D-gluconate [cytosol] + H+ [cytosol] | several | - | 411902.9.peg.5376 or 411902.9.peg.5799 | -
Dextrin uptake via ABC transporter | ATP [cytosol] + Dextrin [extracellular space] + H2O [cytosol] → ADP [cytosol] + Dextrin [cytosol] + H+ [cytosol] + phosphate [cytosol] | several | - | - | -
Gemcitabine (2,2-difluorodeoxycytidine) Purine nucleoside ABC transporter | ATP [cytosol] + Gemcitabine [extracellular space] + H2O [cytosol] → ADP [cytosol] + Gemcitabine [cytosol] + H+ [cytosol] + phosphate [cytosol] | several | - | - | -
2,2-Difluorodeoxyuridine export | 2,2-Difluorodeoxyuridine [cytosol] → 2,2-Difluorodeoxyuridine [extracellular space] | several | - | - | -
deoxyguanosine transport in via proton symport | Deoxyguanosine [extracellular space] + H+ [extracellular space] → Deoxyguanosine [cytosol] + H+ [cytosol] | several | - | 411902.9.peg.3010 | -
deoxyinosine transport in via proton symport | Deoxyinosine [extracellular space] + H+ [extracellular space] → Deoxyinosine [cytosol] + H+ [cytosol] | several | - | 411902.9.peg.3010 | -
Deoxyribose transport via ABC system | ATP [cytosol] + 2-deoxy-D-ribose [extracellular space] + H2O [cytosol] → ADP [cytosol] + 2-deoxy-D-ribose [cytosol] + H+ [cytosol] + phosphate [cytosol] | several | - | (411902.9.peg.1069 and 411902.9.peg.1070 and 411902.9.peg.1071 and 411902.9.peg.2541 and 411902.9.peg.2542) or 411902.9.peg.1384 or (411902.9.peg.1468 and 411902.9.peg.1469 and 411902.9.peg.162 and 411902.9.peg.163 and 411902.9.peg.164 and 411902.9.peg.1673 and 411902.9.peg.1674 and 411902.9.peg.2312 and 411902.9.peg.2314 and 411902.9.peg.2315 and 411902.9.peg.2425 and 411902.9.peg.4546 and 411902.9.peg.4547 and 411902.9.peg.4548) or (411902.9.peg.1939 and 411902.9.peg.5570) or (411902.9.peg.2170 and 411902.9.peg.2171 and 411902.9.peg.2903 and 411902.9.peg.2904 and 411902.9.peg.2905 and 411902.9.peg.2906) or 411902.9.peg.2183 or (411902.9.peg.2186 and 411902.9.peg.2187 and 411902.9.peg.2189) or 411902.9.peg.2240 or 411902.9.peg.2426 or (411902.9.peg.2511 and 411902.9.peg.2512) or (411902.9.peg.3142 and 411902.9.peg.3143 and 411902.9.peg.3144 and 411902.9.peg.702 and 411902.9.peg.703 and 411902.9.peg.704 and 411902.9.peg.705) or (411902.9.peg.337 and 411902.9.peg.338) or 411902.9.peg.4487 or 411902.9.peg.4514 or (411902.9.peg.4524 and 411902.9.peg.5426) or (411902.9.peg.4908 and 411902.9.peg.5402 and 411902.9.peg.5403 and 411902.9.peg.5404 and 411902.9.peg.5405) or (411902.9.peg.5147 and 411902.9.peg.5149) or 411902.9.peg.5848 or (411902.9.peg.5849 and 411902.9.peg.964 and 411902.9.peg.966) or 411902.9.peg.979 | -
deoxyuridine transport in via proton symport | Deoxyuridine [extracellular space] + H+ [extracellular space] → Deoxyuridine [cytosol] + H+ [cytosol] | several | - | 411902.9.peg.3010 | -
D-Lactate Transport via Proton Symport | H+ [extracellular space] + D-lactate [extracellular space] ⇌ H+ [cytosol] + D-lactate [cytosol] | several | - | - | -
ethanesulfonate transport via ABC system | ATP [cytosol] + ethanesulfonate [extracellular space] + H2O [cytosol] → ADP [cytosol] + ethanesulfonate [cytosol] + H+ [cytosol] + phosphate [cytosol] | several | - | 411902.9.peg.3644 | -
ethanol reversible transport via proton symport | Ethanol [extracellular space] + H+ [extracellular space] ⇌ Ethanol [cytosol] + H+ [cytosol] | several | - | - | -
iron (II) transport via ABC system | ATP [cytosol] + Fe2+ [extracellular space] + H2O [cytosol] → ADP [cytosol] + Fe2+ [cytosol] + H+ [cytosol] + phosphate [cytosol] | several | - | (411902.9.peg.4694 and 411902.9.peg.5562) or 411902.9.peg.504 or 411902.9.peg.5680 or 411902.9.peg.838 | -
iron (III) transport via ABC system | ATP [cytosol] + Fe3+ [extracellular space] + H2O [cytosol] → ADP [cytosol] + Fe3+ [cytosol] + H+ [cytosol] + phosphate [cytosol] | several | 3.6.3.30 | - | -
iron (III) dicitrate transport via ABC system | ATP [cytosol] + 2 Citrate [extracellular space] + Fe3+ [extracellular space] + H2O [cytosol] → ADP [cytosol] + 2 Citrate [cytosol] + Fe3+ [cytosol] + H+ [cytosol] + phosphate [cytosol] | several | - | 411902.9.peg.254 | -
Folate Transport by ABCa11 | ATP [cytosol] + Folate [cytosol] + H2O [cytosol] → ADP [cytosol] + Folate [extracellular space] + H+ [cytosol] + phosphate [cytosol] | several | - | 411902.9.4341_25.peg or 411902.9.4953_26.peg or 411902.9.4954_27.peg or 411902.9.4955_27.peg or 411902.9.5745_25.peg | -
formate transport via diffusion | Formate [extracellular space] ⇌ Formate [cytosol] | several | - | - | -
D-fructose transport via PEP:Pyr PTS | D-Fructose [extracellular space] + Phosphoenolpyruvate [cytosol] → D-Fructose 1-phosphate [cytosol] + Pyruvate [cytosol] | several | - | (411902.9.peg.144 and 411902.9.peg.2476 and 411902.9.peg.3980) or (411902.9.peg.3980 and 411902.9.peg.4428 and 411902.9.peg.4429 and 411902.9.peg.4430) | -
fumarate reversible transport via symport | Fumarate [extracellular space] + H+ [extracellular space] ⇌ Fumarate [cytosol] + H+ [cytosol] | several | - | (411902.9.peg.1098 and 411902.9.peg.2854 and 411902.9.peg.4213 and 411902.9.peg.5137) or 411902.9.peg.1501 or 411902.9.peg.1513 or (411902.9.peg.1531 and 411902.9.peg.2817 and 411902.9.peg.2820 and 411902.9.peg.2823) or (411902.9.peg.1875 and 411902.9.peg.4053 and 411902.9.peg.998) or (411902.9.peg.2039 and 411902.9.peg.4998) or (411902.9.peg.4125 and 411902.9.peg.5534) or 411902.9.peg.427 or 411902.9.peg.5116 or 411902.9.peg.5166 or (411902.9.peg.82 and 411902.9.peg.86) | -
Galactitol transport via PEP:Pyr PTS | galactitol [extracellular space] + Phosphoenolpyruvate [cytosol] → Galactitol 1-phosphate [cytosol] + Pyruvate [cytosol] | several | - | (411902.9.peg.1181 and 411902.9.peg.1182 and 411902.9.peg.3980) or (411902.9.peg.3670 and 411902.9.peg.3671 and 411902.9.peg.3672 and 411902.9.peg.3980) or (411902.9.peg.3980 and 411902.9.peg.4259 and 411902.9.peg.4260) | -
D-galactose transport via ABC system | ATP [cytosol] + D-Galactose [extracellular space] + H2O [cytosol] → ADP [cytosol] + D-Galactose [cytosol] + H+ [cytosol] + phosphate [cytosol] | several | 3.6.3.17 | (411902.9.peg.1313 and 411902.9.peg.1314 and 411902.9.peg.1316) or (411902.9.peg.2628 and 411902.9.peg.2629 and 411902.9.peg.2630) | -
Galactose Transport (Uniport) | D-Galactose [extracellular space] ⇌ D-Galactose [cytosol] | several | - | - | -
D-glucose transport via ABC system | ATP [cytosol] + D-glucose [extracellular space] + H2O [cytosol] → ADP [cytosol] + D-glucose [cytosol] + H+ [cytosol] + phosphate [cytosol] | several | 3.6.3.17 | (411902.9.peg.2044 and 411902.9.peg.2072 and 411902.9.peg.2095 and 411902.9.peg.5856 and 411902.9.peg.5857 and 411902.9.peg.934) or (411902.9.peg.2044 and 411902.9.peg.2095 and 411902.9.peg.5856 and 411902.9.peg.5857) or (411902.9.peg.2072 and 411902.9.peg.934) or 411902.9.peg.849 | -
D-glucose transport via PEP:Pyr PTS | D-glucose [extracellular space] + Phosphoenolpyruvate [cytosol] → D-Glucose 6-phosphate [cytosol] + Pyruvate [cytosol] | several | - | (411902.9.peg.2519 and 411902.9.peg.2520) or (411902.9.peg.2519 and 411902.9.peg.2520) | -
L-glutamate transport via ABC system | ATP [cytosol] + L-glutamate [extracellular space] + H2O [cytosol] → ADP [cytosol] + L-glutamate [cytosol] + H+ [cytosol] + phosphate [cytosol] | several | 3.6.3.21 | 411902.9.peg.1135 | -
L-glutamate transport via proton symport, reversible | L-glutamate [extracellular space] + H+ [extracellular space] ⇌ L-glutamate [cytosol] + H+ [cytosol] | several | - | 411902.9.peg.4483 or 411902.9.peg.5169 or 411902.9.peg.5786 | -
Glycyl-L-asparagine transport via ABC system | ATP [cytosol] + Glycyl-L-asparagine [extracellular space] + H2O [cytosol] → ADP [cytosol] + Glycyl-L-asparagine [cytosol] + H+ [cytosol] + phosphate [cytosol] | several | - | (411902.9.peg.1152 and 411902.9.peg.1153 and 411902.9.peg.1154) or (411902.9.peg.1166 and 411902.9.peg.1167 and 411902.9.peg.1168) or (411902.9.peg.1200 and 411902.9.peg.1201 and 411902.9.peg.786 and 411902.9.peg.787 and 411902.9.peg.788) or (411902.9.peg.21 and 411902.9.peg.5347 and 411902.9.peg.5367 and 411902.9.peg.5368 and 411902.9.peg.5369 and 411902.9.peg.5370 and 411902.9.peg.596 and 411902.9.peg.597 and 411902.9.peg.600 and 411902.9.peg.874 and 411902.9.peg.875) or (411902.9.peg.4156 and 411902.9.peg.4157 and 411902.9.peg.4158 and 411902.9.peg.5076) or (411902.9.peg.4178 and 411902.9.peg.4179 and 411902.9.peg.4180) or (411902.9.peg.5601 and 411902.9.peg.5602) or (411902.9.peg.5774 and 411902.9.peg.5777 and 411902.9.peg.5778 and 411902.9.peg.59 and 411902.9.peg.63 and 411902.9.peg.64 and 411902.9.peg.888 and 411902.9.peg.889 and 411902.9.peg.893) or 411902.9.peg.598 or (411902.9.peg.855 and 411902.9.peg.856 and 411902.9.peg.857) | -
Glycyl-L-aspartate transport via ABC system | ATP [cytosol] + Glycyl-L-aspartate [extracellular space] + H2O [cytosol] → ADP [cytosol] + Glycyl-L-aspartate [cytosol] + H+ [cytosol] + phosphate [cytosol] | several | - | (411902.9.peg.1152 and 411902.9.peg.1153 and 411902.9.peg.1154) or (411902.9.peg.1166 and 411902.9.peg.1167 and 411902.9.peg.1168) or (411902.9.peg.1200 and 411902.9.peg.1201 and 411902.9.peg.786 and 411902.9.peg.787 and 411902.9.peg.788) or (411902.9.peg.21 and 411902.9.peg.5347 and 411902.9.peg.5367 and 411902.9.peg.5368 and 411902.9.peg.5369 and 411902.9.peg.5370 and 411902.9.peg.596 and 411902.9.peg.597 and 411902.9.peg.600 and 411902.9.peg.874 and 411902.9.peg.875) or (411902.9.peg.4156 and 411902.9.peg.4157 and 411902.9.peg.4158 and 411902.9.peg.5076) or (411902.9.peg.4178 and 411902.9.peg.4179 and 411902.9.peg.4180) or (411902.9.peg.5601 and 411902.9.peg.5602) or (411902.9.peg.5774 and 411902.9.peg.5777 and 411902.9.peg.5778 and 411902.9.peg.59 and 411902.9.peg.63 and 411902.9.peg.64 and 411902.9.peg.888 and 411902.9.peg.889 and 411902.9.peg.893) or 411902.9.peg.598 or (411902.9.peg.855 and 411902.9.peg.856 and 411902.9.peg.857) | -
Glycine betaine transport via proton symport, reversible | glycine betaine [extracellular space] + H+ [extracellular space] ⇌ glycine betaine [cytosol] + H+ [cytosol] | several | - | 411902.9.peg.2232 or 411902.9.peg.346 | -
sn-Glycerol 3-phosphate transport via ABC system | ATP [cytosol] + Glycerol 3-phosphate [extracellular space] + H2O [cytosol] → ADP [cytosol] + Glycerol 3-phosphate [cytosol] + H+ [cytosol] + phosphate [cytosol] | several | 3.6.3.20 | 411902.9.peg.1454 or (411902.9.peg.179 and 411902.9.peg.180 and 411902.9.peg.181) or 411902.9.peg.2045 or 411902.9.peg.2194 or 411902.9.peg.5595 | -
Gly-Cys ABC transporter | ATP [cytosol] + Gly-Cys [extracellular space] + H2O [cytosol] → ADP [cytosol] + Gly-Cys [cytosol] + H+ [cytosol] + phosphate [cytosol] | several | - | (411902.9.peg.1152 and 411902.9.peg.1153 and 411902.9.peg.1154) or (411902.9.peg.1166 and 411902.9.peg.1167 and 411902.9.peg.1168) or (411902.9.peg.1200 and 411902.9.peg.1201 and 411902.9.peg.786 and 411902.9.peg.787 and 411902.9.peg.788) or (411902.9.peg.21 and 411902.9.peg.5347 and 411902.9.peg.5367 and 411902.9.peg.5368 and 411902.9.peg.5369 and 411902.9.peg.5370 and 411902.9.peg.596 and 411902.9.peg.597 and 411902.9.peg.600 and 411902.9.peg.874 and 411902.9.peg.875) or (411902.9.peg.4156 and 411902.9.peg.4157 and 411902.9.peg.4158 and 411902.9.peg.5076) or (411902.9.peg.4178 and 411902.9.peg.4179 and 411902.9.peg.4180) or (411902.9.peg.5601 and 411902.9.peg.5602) or (411902.9.peg.5774 and 411902.9.peg.5777 and 411902.9.peg.5778 and 411902.9.peg.59 and 411902.9.peg.63 and 411902.9.peg.64 and 411902.9.peg.888 and 411902.9.peg.889 and 411902.9.peg.893) or 411902.9.peg.598 or (411902.9.peg.855 and 411902.9.peg.856 and 411902.9.peg.857) | -
Glycerol Transport via Channel | Glycerol [cytosol] ⇌ Glycerol [extracellular space] | several | - | 411902.9.peg.4414 | -
Glycyl-L-glutamine transport via ABC system | ATP [cytosol] + Glycyl-L-glutamine [extracellular space] + H2O [cytosol] → ADP [cytosol] + Glycyl-L-glutamine [cytosol] + H+ [cytosol] + phosphate [cytosol] | several | - | (411902.9.peg.1152 and 411902.9.peg.1153 and 411902.9.peg.1154) or (411902.9.peg.1166 and 411902.9.peg.1167 and 411902.9.peg.1168) or (411902.9.peg.1200 and 411902.9.peg.1201 and 411902.9.peg.786 and 411902.9.peg.787 and 411902.9.peg.788) or (411902.9.peg.21 and 411902.9.peg.5347 and 411902.9.peg.5367 and 411902.9.peg.5368 and 411902.9.peg.5369 and 411902.9.peg.5370 and 411902.9.peg.596 and 411902.9.peg.597 and 411902.9.peg.600 and 411902.9.peg.874 and 411902.9.peg.875) or (411902.9.peg.4156 and 411902.9.peg.4157 and 411902.9.peg.4158 and 411902.9.peg.5076) or (411902.9.peg.4178 and 411902.9.peg.4179 and 411902.9.peg.4180) or (411902.9.peg.5601 and 411902.9.peg.5602) or (411902.9.peg.5774 and 411902.9.peg.5777 and 411902.9.peg.5778 and 411902.9.peg.59 and 411902.9.peg.63 and 411902.9.peg.64 and 411902.9.peg.888 and 411902.9.peg.889 and 411902.9.peg.893) or 411902.9.peg.598 or (411902.9.peg.855 and 411902.9.peg.856 and 411902.9.peg.857) | -
Glycyl-L-glutamate transport via ABC system | ATP [cytosol] + Glycyl-L-glutamate [extracellular space] + H2O [cytosol] → ADP [cytosol] + Glycyl-L-glutamate [cytosol] + H+ [cytosol] + phosphate [cytosol] | several | - | (411902.9.peg.1152 and 411902.9.peg.1153 and 411902.9.peg.1154) or (411902.9.peg.1166 and 411902.9.peg.1167 and 411902.9.peg.1168) or (411902.9.peg.1200 and 411902.9.peg.1201 and 411902.9.peg.786 and 411902.9.peg.787 and 411902.9.peg.788) or (411902.9.peg.21 and 411902.9.peg.5347 and 411902.9.peg.5367 and 411902.9.peg.5368 and 411902.9.peg.5369 and 411902.9.peg.5370 and 411902.9.peg.596 and 411902.9.peg.597 and 411902.9.peg.600 and 411902.9.peg.874 and 411902.9.peg.875) or (411902.9.peg.4156 and 411902.9.peg.4157 and 411902.9.peg.4158 and 411902.9.peg.5076) or (411902.9.peg.4178 and 411902.9.peg.4179 and 411902.9.peg.4180) or (411902.9.peg.5601 and 411902.9.peg.5602) or (411902.9.peg.5774 and 411902.9.peg.5777 and 411902.9.peg.5778 and 411902.9.peg.59 and 411902.9.peg.63 and 411902.9.peg.64 and 411902.9.peg.888 and 411902.9.peg.889 and 411902.9.peg.893) or 411902.9.peg.598 or (411902.9.peg.855 and 411902.9.peg.856 and 411902.9.peg.857) | -
Transport of Glycylleucine by the Apical Pept1 Amino Acid Transporters | Glycylleucine [extracellular space] + H+ [extracellular space] → Glycylleucine [cytosol] + H+ [cytosol] | several | - | (411902.9.peg.1152 and 411902.9.peg.1153 and 411902.9.peg.1154) or (411902.9.peg.1166 and 411902.9.peg.1167 and 411902.9.peg.1168) or (411902.9.peg.1200 and 411902.9.peg.1201 and 411902.9.peg.786 and 411902.9.peg.787 and 411902.9.peg.788) or (411902.9.peg.21 and 411902.9.peg.5347 and 411902.9.peg.5367 and 411902.9.peg.5368 and 411902.9.peg.5369 and 411902.9.peg.5370 and 411902.9.peg.596 and 411902.9.peg.597 and 411902.9.peg.600 and 411902.9.peg.874 and 411902.9.peg.875) or (411902.9.peg.4156 and 411902.9.peg.4157 and 411902.9.peg.4158 and 411902.9.peg.5076) or (411902.9.peg.4178 and 411902.9.peg.4179 and 411902.9.peg.4180) or (411902.9.peg.5601 and 411902.9.peg.5602) or (411902.9.peg.5774 and 411902.9.peg.5777 and 411902.9.peg.5778 and 411902.9.peg.59 and 411902.9.peg.63 and 411902.9.peg.64 and 411902.9.peg.888 and 411902.9.peg.889 and 411902.9.peg.893) or 411902.9.peg.598 or (411902.9.peg.855 and 411902.9.peg.856 and 411902.9.peg.857) | -
Glycyl-L-methionine transport via ABC system | ATP [cytosol] + Glycyl-L-methionine [extracellular space] + H2O [cytosol] → ADP [cytosol] + Glycyl-L-methionine [cytosol] + H+ [cytosol] + phosphate [cytosol] | several | - | (411902.9.peg.1152 and 411902.9.peg.1153 and 411902.9.peg.1154) or (411902.9.peg.1166 and 411902.9.peg.1167 and 411902.9.peg.1168) or (411902.9.peg.1200 and 411902.9.peg.1201 and 411902.9.peg.786 and 411902.9.peg.787 and 411902.9.peg.788) or (411902.9.peg.21 and 411902.9.peg.5347 and 411902.9.peg.5367 and 411902.9.peg.5368 and 411902.9.peg.5369 and 411902.9.peg.5370 and 411902.9.peg.596 and 411902.9.peg.597 and 411902.9.peg.600 and 411902.9.peg.874 and 411902.9.peg.875) or (411902.9.peg.4156 and 411902.9.peg.4157 and 411902.9.peg.4158 and 411902.9.peg.5076) or (411902.9.peg.4178 and 411902.9.peg.4179 and 411902.9.peg.4180) or (411902.9.peg.5601 and 411902.9.peg.5602) or (411902.9.peg.5774 and 411902.9.peg.5777 and 411902.9.peg.5778 and 411902.9.peg.59 and 411902.9.peg.63 and 411902.9.peg.64 and 411902.9.peg.888 and 411902.9.peg.889 and 411902.9.peg.893) or 411902.9.peg.598 or (411902.9.peg.855 and 411902.9.peg.856 and 411902.9.peg.857) | -